Organism: Oropetium thomaeum
Source: MapMan bin assignment (PLAZA 5.0)

Genes assigned to this bin (2):
- Ot_Chr2_g15644
- Ot_Chr1_g18305

MapMan bin: Cellular respiration > glycolysis > cytosolic glycolysis > phosphoglycerate kinase
Identifier: 2.1.1.5
Parent bin: Cellular respiration > glycolysis > cytosolic glycolysis
